KBase model GCF_000147055.1: Histidine metabolism
Organism: Dickeya dadantii 3937
16 reactions and 16 genes.
The model file names no subsystems; reactions are grouped by the subsystem or pathway that their identifiers have in BiGG, VMH, KEGG or MetaCyc, so a group may be only a fragment of its pathway.

reaction | equation | compartment | EC | gene rule | PMID
rxn02320_c0: 5-Amino-2-oxopentanoate:2-oxoglutarate aminotransferase | 2-Oxoglutarate + L-histidinol-phosphate <-> L-Glutamate + imidazole acetol-phosphate | cytosol | 2.6.1.9 | DDA3937_RS09730 | -
rxn00375_c0: N-Formyl-L-glutamate amidohydrolase | H2O + N-Formyl-L-glutamate <-> L-Glutamate + Formate | cytosol | 3.5.1.68 | DDA3937_RS15065 | -
rxn00789_c0: 1-(5-phospho-D-ribosyl)-ATP:diphosphate phospho-alpha-D-ribosyl-transferase | ATP + PRPP -> PPi + H+ + Phosphoribosyl-ATP | cytosol | 2.4.2.17 | DDA3937_RS09740 | -
rxn02834_c0: Phosphoribosyl-ATP pyrophosphohydrolase | H2O + Phosphoribosyl-ATP -> PPi + 2 H+ + Phosphoribosyl-AMP | cytosol | 3.6.1.31 | DDA3937_RS09705 | -
rxn02835_c0: 1-(5-phospho-D-ribosyl)-AMP 1,6-hydrolase | H2O + Phosphoribosyl-AMP <-> phosphoribosylformiminoaicar-phosphate | cytosol | 3.5.4.19 | DDA3937_RS09705 | -
rxn03175_c0: N-(5'-Phospho-D-ribosylformimino)-5-amino-1- (5''-phospho-D-ribosyl)-4-imidazolecarboxamide ketol-isomerase | H+ + phosphoribosylformiminoaicar-phosphate <-> phosphoribulosylformimino-AICAR-phosphate | cytosol | 5.3.1.16 | DDA3937_RS09715 | -
rxn03135_c0: Imidazole-glycerol-3-phosphate synthase | L-Glutamine + phosphoribulosylformimino-AICAR-phosphate -> L-Glutamate + 2 H+ + D-erythro-imidazol-glycerol-phosphate + AICAR | cytosol | 2.4.2.-, 4.1.3.-, 4.3.2.10 | DDA3937_RS09710 and DDA3937_RS09720 | -
rxn02473_c0: D-erythro-1-(Imidazol-4-yl)glycerol 3-phosphate hydro-lyase | D-erythro-imidazol-glycerol-phosphate -> H2O + imidazole acetol-phosphate | cytosol | 4.2.1.19 | DDA3937_RS09725 | -
rxn02160_c0: L-Histidinol-phosphate phosphohydrolase | H2O + L-histidinol-phosphate -> Phosphate + L-Histidinol | cytosol | 3.1.3.15 | DDA3937_RS11790 or DDA3937_RS09725 | -
rxn02159_c0: L-Histidinol:NAD+ oxidoreductase | NAD + L-Histidinol <-> NADH + H+ + L-Histidinal | cytosol | 1.1.1.23 | DDA3937_RS09735 | -
rxn00863_c0: L-Histidinal:NAD+ oxidoreductase | H2O + NAD + L-Histidinal -> NADH + 2 H+ + L-Histidine | cytosol | 1.1.1.23 | DDA3937_RS09735 | -
rxn00867_c0: L-histidine ammonia-lyase (urocanate-forming) | L-Histidine -> NH3 + Urocanate | cytosol | 4.3.1.3 | DDA3937_RS14995 and DDA3937_RS15025 | -
rxn02085_c0: 4,5-Dihydro-4-oxo-5-imidazolepropanoate hydro-lyase | H+ + 4-Imidazolone-5-propanoate <-> H2O + Urocanate | cytosol | 4.2.1.49 | DDA3937_RS14990 | -
rxn01642_c0: 4-imidazolone-5-propanoate amidohydrolase | H2O + H+ + 4-Imidazolone-5-propanoate -> N-Formimino-L-glutamate | cytosol | 3.5.2.7 | DDA3937_RS15060 | -
rxn01640_c0: N-Formimino-L-glutamate iminohydrolase | H2O + N-Formimino-L-glutamate <-> NH3 + N-Formyl-L-glutamate | cytosol | 3.5.3.13 | DDA3937_RS15055 | -
rxn02853_c0: Imidazole acetaldehyde:NAD+ oxidoreductase | H2O + NAD + Imidazole acetaldehyde -> NADH + 2 H+ + 4-Imidazoleacetate | cytosol | 1.2.1.3 | DDA3937_RS20950 | -